Organism: Trifolium pratense
Source: MapMan bin assignment (PLAZA 5.0)

Genes assigned to this bin (1):
- TPR.G35611

MapMan bin: Lipid metabolism > fatty acid biosynthesis > mitochondrial fatty acid synthase (mtFAS) system > malonyl-CoA:ACP transacylase (MCAT)
Identifier: 5.1.5.4
Parent bin: Lipid metabolism > fatty acid biosynthesis > mitochondrial fatty acid synthase (mtFAS) system
